Pathway: Mycolic acid biosynthesis - Shewanella baltica OS195
KEGG pathway sbn00074
Organism: Shewanella baltica OS195 (Prokaryotes > Bacteria > other Gammaproteobacteria > Shewanella)
Genes are placed on KEGG's reference pathway by orthology. The organism may not use every step.
Class: Metabolism > Lipid metabolism

Reactions:
- Malonyl-CoA + Acyl-carrier protein => Malonyl-[acyl-carrier protein]. Malonyl-CoA + Acyl-carrier protein <=> CoA + Malonyl-[acyl-carrier protein] (R01626, EC 2.3.1.39). Catalysed by [acyl-carrier-protein] S-malonyltransferase: Sbal195_1758.
- Apo-[acyl-carrier protein] => Acyl-carrier protein. CoA + Apo-[acyl-carrier protein] <=> Adenosine 3',5'-bisphosphate + Acyl-carrier protein (R01625, EC 2.7.8.7). Catalysed by holo-[acyl-carrier protein] synthase: Sbal195_1282.

Other genes on the map:
- Sbal195_0346: phosphopantetheine-binding [K02078]
- Sbal195_0347: acyl carrier protein, putative [K02078]
- Sbal195_1760: acyl carrier protein [K02078]
